A KEGG organism pathway
Organism: Protobothrops mucrosquamatus (Taiwan habu) (Eukaryotes > Animals > Reptiles > Squamata)
Derived from the reference map by orthology, which does not show that the pathway is active here.

[Interactions and regulation (reference wiring, genes placed by orthology)]
  SH2B2 activates and inhibits CBL/CBLB.
  107285095 [SORBS1] binds FLOT1.
  RAPGEF1 binds CBL/CBLB.
  RAPGEF1 activates RHOQ.
  CRK group (CRK, CRKL, 107282724 [CRK], 107298840 [CRK]) activates RHOQ.
  EXOC7 binds RHOQ.
  EXOC7 acts indirectly on SLC2A4.
  SLC2A4 is linked to D-Glucose (relation type not given).
  TRIP10 binds RHOQ.
  TRIP10 acts indirectly on SLC2A4.
  PTPN1 inhibits IRS1/IRS2/107298766 [IRS2] by dephosphorylation.
  IRS1/IRS2/107298766 [IRS2] activates GRB2 and PIK3CA group (PIK3CA, PIK3CB, PIK3CD, PIK3R2, PIK3R1, 107284997 [PIK3CA_B_D], 107283596 [PIK3R1_2_3]).
  PIK3CA group activates PRKCZ/PRKCI, PDPK1 and the complex of RPTOR + MTOR via Phosphatidylinositol-3,4,5-trisphosphate.
  PRKCZ/PRKCI indirectly activates SLC2A4.
  PRKCZ/PRKCI acts indirectly on SREBF1.
  SREBF1 indirectly activates ACACB, FASN, PKLR and HK1 group (HK1, HKDC1, GCK, 107283257 [HK], 107291532 [HK]).
  PDPK1 activates AKT2/AKT3/AKT1 and RPS6KB2/RPS6KB1 by phosphorylation.
  PDPK1 activates PRKCZ/PRKCI by phosphorylation.
  AKT2/AKT3/AKT1 activates PDE3B and the complex of RPTOR + MTOR by phosphorylation.
  AKT2/AKT3/AKT1 inhibits FOXO1, GSK3B, BAD/107301245 [BAD] and TSC2 by phosphorylation.
  AKT2/AKT3/AKT1 acts indirectly on PPP1CC group (PPP1CC, PPP1CB, PPP1CA, PPP1R3B, PPP1R3C, PPP1R3A, PPP1R3D, PPP1R3E, PPP1R3F, 107292606 [PPP1R3]) and SLC2A4.
  GSK3B inhibits GYS2/107282498 [GYS]/107295836 [GYS] by phosphorylation.
  GYS2/107282498 [GYS]/107295836 [GYS] activates Starch.
  FOXO1 dissociates from PPARGC1A.
  FOXO1 induces expression of G6PC3/107285920 [G6PC]/107285935 [G6PC], FBP1/107298632 [FBP] and PCK2/107292144 [pckA].
  PPP1CC group inhibits PHKG1 group (PHKG1, CALML4, CALM2, CALML6, CALM3, CALM1, PHKA2, PHKA1, 107300286 [PHKG], 107292429 [CALM], 107297355 [CALM], 107302156 [CALM], 114923392 [CALM]) by dephosphorylation.
  PPP1CC group activates GYS2/107282498 [GYS]/107295836 [GYS] by dephosphorylation.
  PHKG1 group activates PYGB/PYGM/107293424 [PYG] by phosphorylation.
  PYGB/PYGM/107293424 [PYG] inhibits Starch.
  PDE3B inhibits 3',5'-Cyclic AMP.
  3',5'-Cyclic AMP activates PRKAR1A group (PRKAR1A, PRKAR1B, PRKAR2A, PRKAR2B, 107291148 [PKA], 107294019 [PKA]).
  PRKAR1A group activates LIPE by phosphorylation.
  The complex of RPTOR + MTOR activates RPS6KB2/RPS6KB1 by phosphorylation.
  RPS6KB2/RPS6KB1 activates 107295928 [RP-S6e].
  GRB2 activates SOS1/SOS2.
  SOS1/SOS2 activates HRAS group (HRAS, KRAS, NRAS, 107282493 [KRAS], 107296269 [KRAS]).
  HRAS group activates BRAF/ARAF/107295520 [RAF1].
  BRAF/ARAF/107295520 [RAF1] activates MAP2K1/MAP2K2 by phosphorylation.
  MAP2K1/MAP2K2 activates MAPK1/107282702 [ERK]/107293871 [ERK] by phosphorylation.
  MAPK1/107282702 [ERK]/107293871 [ERK] activates MKNK2/MKNK1 and ELK1 by phosphorylation.
  MKNK2/MKNK1 activates EIF4E/EIF4E2/107294984 [EIF4E] by phosphorylation.
  PRKAA2 group (PRKAA2, PRKAA1, PRKAB1, PRKAB2, PRKAG1, PRKAG2, 107298009 [PRKAG], 107300808 [PRKAG]) inhibits ACACB by phosphorylation.
  MAPK8/MAPK9/MAPK10 inhibits IRS1/IRS2/107298766 [IRS2] by phosphorylation.
  IKBKB inhibits IRS1/IRS2/107298766 [IRS2] by phosphorylation.
  PTPRF inhibits IRS1/IRS2/107298766 [IRS2] by dephosphorylation.
  PTPRF acts indirectly on SHC1 group (SHC1, SHC3, SHC4, 107298759 [SHC2]).
  SHC1 group activates GRB2.
  The complex of TSC2 + TSC1 inhibits RHEB.
  RHEB activates the complex of RPTOR + MTOR.

[Genes]
  FASN (107288857): fatty acid synthase, animal type [K00665; EC 2.3.1.85]
  PYGB (107284101): glycogen phosphorylase [K00688; EC 2.4.1.1]
  PYGM (107293229): glycogen phosphorylase [K00688; EC 2.4.1.1]
  107293424: glycogen phosphorylase [K00688; EC 2.4.1.1]
  107282498: glycogen [starch] synthase, muscle-like [K00693; EC 2.4.1.11]
  107295836: glycogen [starch] synthase, muscle-like [K00693; EC 2.4.1.11]
  GYS2 (107297853): glycogen [starch] synthase, liver isoform X1 [K00693; EC 2.4.1.11]
  107283257: hexokinase-2-like [K00844; EC 2.7.1.1]
  107291532: hexokinase-3-like [K00844; EC 2.7.1.1]
  HK1 (107293789): hexokinase-1 isoform X1 [K00844; EC 2.7.1.1]
  HKDC1 (107293790): putative hexokinase HKDC1 isoform X2 [K00844; EC 2.7.1.1]
  PHKG1 (107287056): phosphorylase kinase gamma subunit [K00871; EC 2.7.11.19]
  107300286: phosphorylase kinase gamma subunit [K00871; EC 2.7.11.19]
  107284997: phosphatidylinositol-4,5-bisphosphate 3-kinase catalytic subunit alpha/beta/delta [K00922; EC 2.7.1.153]
  PIK3CA (107285699): phosphatidylinositol 4,5-bisphosphate 3-kinase catalytic subunit alpha isoform [K00922; EC 2.7.1.153]
  PIK3CB (107292269): phosphatidylinositol 4,5-bisphosphate 3-kinase catalytic subunit beta isoform [K00922; EC 2.7.1.153]
  PIK3CD (107292340): phosphatidylinositol 4,5-bisphosphate 3-kinase catalytic subunit delta isoform [K00922; EC 2.7.1.153]
  G6PC3 (107282655): glucose-6-phosphatase 3 [K01084; EC 3.1.3.9]
  107285920: glucose-6-phosphatase-like [K01084; EC 3.1.3.9]
  107285935: glucose-6-phosphatase-like [K01084; EC 3.1.3.9]
  107292144: phosphoenolpyruvate carboxykinase, cytosolic [GTP] [K01596; EC 4.1.1.32]
  PCK2 (107293099): phosphoenolpyruvate carboxykinase [GTP], mitochondrial isoform X1 [K01596; EC 4.1.1.32]
  ACACB (107287268): acetyl-CoA carboxylase / biotin carboxylase 2 [K01946; EC 6.4.1.2, 6.3.4.14, 2.1.3.15]
  BAD (107299065): bcl2-associated agonist of cell death [K02158]
  107301245: Bcl-2-antagonist of cell death [K02158]
  CALML4 (107283902): calmodulin-like protein 4 [K02183]
  CALM2 (107287851): calmodulin-2 [K02183]
  CALML6 (107290686): calmodulin-like protein 6 [K02183]
  CALM3 (107291942): calmodulin-3 [K02183]
  CALM1 (107292392): calmodulin-1 [K02183]
  107292429: calmodulin-like [K02183]
  107297355: calmodulin-A [K02183]
  107302156: calmodulin, striated muscle-like [K02183]
  114923392: calmodulin, striated muscle-like [K02183]
  PIK3R2 (107282273): phosphatidylinositol 3-kinase regulatory subunit beta [K02649]
  107283596: phosphoinositide-3-kinase regulatory subunit alpha/beta/delta [K02649]
  PIK3R1 (107286152): phosphatidylinositol 3-kinase regulatory subunit alpha isoform X1 [K02649]
  HRAS (107287923): GTPase HRas [K02833]
  107295928: 40S ribosomal protein S6 [K02991]
  GSK3B (107286129): glycogen synthase kinase-3 beta [K03083; EC 2.7.11.26]
  SOS1 (107291909): son of sevenless homolog 1 [K03099]
  SOS2 (107296218): son of sevenless homolog 2 [K03099]
  EIF4E (107288757): translation initiation factor 4E [K03259]
  107294984: translation initiation factor 4E [K03259]
  EIF4E2 (107302577): translation initiation factor 4E [K03259]
  FBP1 (107291722): fructose-1,6-bisphosphatase 1 [K03841; EC 3.1.3.11]
  107298632: fructose-1,6-bisphosphatase isozyme 2 [K03841; EC 3.1.3.11]
  107291148: cAMP-dependent protein kinase catalytic subunit alpha [K04345; EC 2.7.11.11]
  107294019: cAMP-dependent protein kinase catalytic subunit beta [K04345; EC 2.7.11.11]
  GRB2 (107292723): growth factor receptor-bound protein 2 [K04364]
  BRAF (107288626): serine/threonine-protein kinase B-raf [K04365; EC 2.7.11.1]
  107295520: RAF proto-oncogene serine/threonine-protein kinase [K04366; EC 2.7.11.1]
  MAP2K1 (107283932): dual specificity mitogen-activated protein kinase kinase 1 [K04368; EC 2.7.12.2]
  MAP2K2 (107295320): dual specificity mitogen-activated protein kinase kinase 2 [K04369; EC 2.7.12.2]
  107282702: mitogen-activated protein kinase 1-like [K04371; EC 2.7.11.24]
  MAPK1 (107293420): mitogen-activated protein kinase 1 [K04371; EC 2.7.11.24]
  107293871: mitogen-activated protein kinase 1 [K04371; EC 2.7.11.24]
  MKNK2 (107282255): MAP kinase interacting serine/threonine kinase [K04372; EC 2.7.11.1]
  MKNK1 (107284497): MAP kinase interacting serine/threonine kinase [K04372; EC 2.7.11.1]
  ELK1 (107297859): ETS domain-containing protein Elk-1 [K04375]
  107282724: C-crk adapter molecule crk [K04438]
  CRK (107289561): adapter molecule crk isoform X1 [K04438]
  CRKL (107295151): crk-like protein [K04438]
  107298840: C-crk adapter molecule crk [K04438]
  MAPK8 (107293954): mitogen-activated protein kinase 8 isoform X3 [K04440; EC 2.7.11.24]
  MAPK9 (107294632): mitogen-activated protein kinase 9 [K04440; EC 2.7.11.24]
  MAPK10 (107303183): mitogen-activated protein kinase 10 isoform X1 [K04440; EC 2.7.11.24]
  AKT2 (107285678): RAC-beta serine/threonine-protein kinase isoform X1 [K04456; EC 2.7.11.1]
  AKT3 (107292994): RAC-gamma serine/threonine-protein kinase [K04456; EC 2.7.11.1]
  AKT1 (107302433): RAC-alpha serine/threonine-protein kinase [K04456; EC 2.7.11.1]
  INS (107294042): insulin [K04526]
  RPS6KB2 (107293632): ribosomal protein S6 kinase beta-2 [K04688; EC 2.7.11.1]
  RPS6KB1 (107298703): ribosomal protein S6 kinase beta-1 isoform X1 [K04688; EC 2.7.11.1]
  SOCS1 (107284010): suppressor of cytokine signaling 1 [K04694]
  SOCS2 (107284805): suppressor of cytokine signaling 2 [K04695]
  107282474: suppressor of cytokine signaling 3 [K04696]
  SOCS3 (107290050): suppressor of cytokine signaling 3 [K04696]
  107296224: suppressor of cytokine signaling 3 [K04696]
  SOCS4 (107293655): suppressor of cytokine signaling 4 [K04697]
  CBL (107285391): E3 ubiquitin-protein ligase CBL [K04707; EC 2.3.2.27]
  PRKAR1A (107282576): cAMP-dependent protein kinase regulator [K04739]
  PRKAR1B (107291882): cAMP-dependent protein kinase regulator [K04739]
  PRKAR2A (107292779): cAMP-dependent protein kinase regulator [K04739]
  PRKAR2B (107299432): cAMP-dependent protein kinase regulator [K04739]
  PTPRF (107283447): receptor-type tyrosine-protein phosphatase F [K05695; EC 3.1.3.48]
  PTPN1 (107289379): tyrosine-protein phosphatase non-receptor type 1 [K05696; EC 3.1.3.48]
  PRKCI (107290257): protein kinase C iota type [K06069; EC 2.7.11.13]
  107285095: sorbin and SH3 domain containing protein 1 [K06086]
  PPP1CC (107286959): serine/threonine-protein phosphatase PP1-gamma catalytic subunit isoform X1 [K06269; EC 3.1.3.16]
  PPP1CB (107298021): serine/threonine-protein phosphatase PP1-beta catalytic subunit isoform X1 [K06269; EC 3.1.3.16]
  PPP1CA (107302715): serine/threonine-protein phosphatase PP1-alpha catalytic subunit [K06269; EC 3.1.3.16]
  PDPK1 (107302608): 3-phosphoinositide-dependent protein kinase 1 [K06276; EC 2.7.11.1]
  RAPGEF1 (107291046): rap guanine nucleotide exchange factor 1 [K06277]
  SHC1 (107296691): SHC-transforming protein 1 [K06279]
  IRS2 (107296125): insulin receptor substrate 2 [K07187]
  107298766: insulin receptor substrate 2 [K07187]
  LIPE (107289716): hormone-sensitive lipase [K07188; EC 3.1.1.79]
  PPP1R3B (107285628): protein phosphatase 1 regulatory subunit 3B [K07189]
  PPP1R3C (107289976): protein phosphatase 1 regulatory subunit 3C [K07189]
  PPP1R3A (107291877): protein phosphatase 1 regulatory subunit 3A [K07189]
  107292606: protein phosphatase 1 regulatory subunit 3E-like [K07189]
  PPP1R3D (107296408): protein phosphatase 1 regulatory subunit 3D [K07189]
  PPP1R3E (114923138): protein phosphatase 1 regulatory subunit 3E [K07189]
  PHKA2 (107295956): phosphorylase kinase alpha/beta subunit [K07190]
  PHKA1 (107303271): phosphorylase kinase alpha/beta subunit [K07190]
  SLC2A4 (107298863): solute carrier family 2, facilitated glucose transporter member 4 [K07191]
  FLOT1 (107291119): flotillin-1 [K07192]
  SH2B2 (107298583): SH2B adapter protein 2 [K07193]
  RHOQ (107287858): Ras homolog gene family, member Q [K07194]
  EXOC7 (107290786): exocyst complex component 7 isoform X1 [K07195]
  TRIP10 (107285122): thyroid hormone receptor interactor 10 [K07196]
  SREBF1 (107289136): sterol regulatory element-binding transcription factor 1 [K07197]
  PRKAA2 (107286634): 5'-AMP-activated protein kinase catalytic subunit alpha-2 [K07198; EC 2.7.11.31]
  PRKAA1 (107291127): 5'-AMP-activated protein kinase catalytic subunit alpha-1 isoform X1 [K07198; EC 2.7.11.31]
  PRKAB1 (107288822): 5'-AMP-activated protein kinase subunit beta-1 [K07199]
  PRKAB2 (107301177): 5'-AMP-activated protein kinase subunit beta-2 [K07199]
  PRKAG1 (107293741): 5'-AMP-activated protein kinase subunit gamma-1 isoform X1 [K07200]
  107298009: 5'-AMP-activated protein kinase, regulatory gamma subunit [K07200]
  107300808: 5'-AMP-activated protein kinase, regulatory gamma subunit [K07200]
  PRKAG2 (107303313): 5'-AMP-activated protein kinase subunit gamma-2 isoform X1 [K07200]
  FOXO1 (107289857): forkhead box protein O1 [K07201]
  PPARGC1A (107298162): alpha peroxisome proliferator-activated receptor gamma coactivator 1-alpha [K07202]
  MTOR (107294607): serine/threonine-protein kinase mTOR [K07203; EC 2.7.11.1]
  RPTOR (107286684): regulatory-associated protein of mTOR isoform X1 [K07204]
  TSC1 (107296501): hamartin [K07206]
  TSC2 (107302611): tuberin [K07207]
  RHEB (107303314): GTP-binding protein Rheb [K07208]
  IKBKB (107287960): inhibitor of nuclear factor kappa-B kinase subunit beta [K07209; EC 2.7.11.10]
  107282493: GTPase KRas [K07827]
  KRAS (107295639): GTPase KRas isoform X1 [K07827]
  107296269: GTPase KRas [K07827]
  NRAS (107284053): GTPase NRas [K07828]
  ARAF (107297295): A-Raf proto-oncogene serine/threonine-protein kinase [K08845; EC 2.7.11.1]
  PKLR (107297021): pyruvate kinase PKLR [K12406; EC 2.7.1.40]
  GCK (107286239): glucokinase [K12407; EC 2.7.1.2]
  PDE3B (107295022): cGMP-inhibited 3',5'-cyclic phosphodiesterase B [K13296; EC 3.1.4.17]
  IRS1 (107286667): insulin receptor substrate 1 [K16172]
  107298759: SHC-transforming protein 2 [K17447]
  SHC3 (107293823): SHC-transforming protein 3 [K17448]
  SHC4 (107287682): SHC-transforming protein 4 [K17449]
  PPP1R3F (107284193): protein phosphatase 1 regulatory subunit 3F [K17453]
  TBC1D4 (107303133): TBC1 domain family member 4 [K17902]
  PRKCZ (107290687): protein kinase C zeta type [K18952; EC 2.7.11.13]
  CBLB (107287381): E3 ubiquitin-protein ligase CBL-B [K22517; EC 2.3.2.27]

The pathway described above: Insulin signaling pathway - Protobothrops mucrosquamatus (Taiwan habu)
KEGG pathway pmur04910
Class: Organismal Systems > Endocrine system
